Glycolysis in Micromonospora craterilacus

Class: Carbohydrate degradation. Proteins placed by automatic annotation (unreviewed entries).

Sub-pathway: D-glyceraldehyde 3-phosphate and glycerone phosphate from D-glucose
Step 2 of 4: glucose-6-phosphate isomerase (EC 5.3.1.9). Genes: pgi (C1I95_20475, A0A2W2EN60), pgi (C1I95_06835, A0A2W2EZT3)
  alpha-D-glucose 6-phosphate = beta-D-fructose 6-phosphate [RHEA:11816]
Step 3 of 4: diphosphate--fructose-6-phosphate 1-phosphotransferase (EC 2.7.1.90). Genes: pfp (C1I95_19670, A0A2W2DU34)
  beta-D-fructose 6-phosphate + diphosphate = beta-D-fructose 1,6-bisphosphate + phosphate + H(+) [RHEA:13613]
Step 4 of 4: fructose-bisphosphate aldolase (EC 4.1.2.13). Genes: C1I95_22885 (A0A2W2DTD0)
  beta-D-fructose 1,6-bisphosphate = D-glyceraldehyde 3-phosphate + dihydroxyacetone phosphate [RHEA:14729]

Sub-pathway: D-glyceraldehyde 3-phosphate from glycerone phosphate
Step 1 of 1: triose-phosphate isomerase (EC 5.3.1.1). Genes: tpiA (C1I95_06805, A0A2W2F7V4)
  D-glyceraldehyde 3-phosphate = dihydroxyacetone phosphate [RHEA:18585]

Sub-pathway: pyruvate from D-glyceraldehyde 3-phosphate
Step 2 of 5: phosphoglycerate kinase (EC 2.7.2.3). Genes: pgk (C1I95_06800, A0A2W2EXW9)
  (2R)-3-phosphoglycerate + ATP = (2R)-3-phospho-glyceroyl phosphate + ADP [RHEA:14801]
Step 3 of 5: phosphoglycerate mutase (2,3-diphosphoglycerate-dependent) (EC 5.4.2.11); phosphoglycerate mutase (2,3-diphosphoglycerate-independent) (EC 5.4.2.12). Genes: gpmA (C1I95_02005, A0A2W2EI51)
  (2R)-2-phosphoglycerate = (2R)-3-phosphoglycerate [RHEA:15901]
Step 4 of 5: phosphopyruvate hydratase (EC 4.2.1.11). Genes: eno (C1I95_19520, A0A2W2DU64)
  (2R)-2-phosphoglycerate = phosphoenolpyruvate + H2O [RHEA:10164]
Step 5 of 5: pyruvate kinase (EC 2.7.1.40). Genes: pyk (C1I95_26500, A0A2W2EIR0)
  pyruvate + ATP = phosphoenolpyruvate + ADP + H(+) [RHEA:18157]
